MapMan bin: Coenzyme metabolism > iron-sulfur cluster assembly machinery > mitochondrial ISC system > transfer phase > chaperone (HSCA)
Species: Medicago truncatula
Database: MapMan bin assignment (PLAZA 5.0)
Identifier: 7.11.2.2.5
Parent bin: Coenzyme metabolism > iron-sulfur cluster assembly machinery > mitochondrial ISC system > transfer phase

Genes assigned to this bin (2):
- Medtr2g010020
- Medtr4g092920
